Organism: Dehalogenimonas formicexedens. Proteins placed by automatic annotation (unreviewed entries).

Sub-pathway: phenylpyruvate from prephenate
Step 1 of 1: prephenate dehydratase (EC 4.2.1.51). Genes: pheA2 (Dform_01488, A0A1P8F8Q4)
  prephenate + H(+) = 3-phenylpyruvate + CO2 + H2O [RHEA:21648]
Step 1 of 1: prephenate dehydratase (EC 4.2.1.51); chorismate mutase (EC 5.4.99.5). Genes: pheA1 (Dform_00178, A0A1P8F4Y1)
  prephenate + H(+) = 3-phenylpyruvate + CO2 + H2O [RHEA:21648]
  chorismate = prephenate [RHEA:13897]

Pathway: L-phenylalanine biosynthesis (amino-acid biosynthesis) in Dehalogenimonas formicexedens.
